LPS lipid A biosynthesis in Streptobacillus moniliformis DSM 12112

Class: Bacterial outer membrane biogenesis. Proteins placed by automatic annotation (unreviewed entries).

Member: UDP-N-acetylglucosamine diphosphorylase (EC 2.7.7.23); glucosamine-1-phosphate N-acetyltransferase (EC 2.3.1.157). Genes: glmU (Smon_1438, D1AVW1)
  N-acetyl-alpha-D-glucosamine 1-phosphate + UTP + H(+) = UDP-N-acetyl-alpha-D-glucosamine + diphosphate [RHEA:13509]
  alpha-D-glucosamine 1-phosphate + acetyl-CoA = N-acetyl-alpha-D-glucosamine 1-phosphate + CoA + H(+) [RHEA:13725]
